Pathway: Pantothenate and CoA biosynthesis - Lactobacillus panisapium
KEGG pathway lpai00770
Organism: Lactobacillus panisapium (Prokaryotes > Bacteria > Bacilli > Lactobacillus)
The steps and any description are KEGG's general ones. This genome's genes are matched to them by orthology.
Class: Metabolism > Metabolism of cofactors and vitamins

[Coenzyme A biosynthesis, pantothenate => CoA (module M00120, partly present)]
1. Pantothenate => D-4'-Phosphopantothenate. ATP + Pantothenate <=> ADP + D-4'-Phosphopantothenate (R03018, EC 2.7.1.33). Catalysed by type I pantothenate kinase: GYM71_01205.
2. D-4'-Phosphopantothenate => (R)-4'-Phosphopantothenoyl-L-cysteine. Reaction R04230 or R04231. No gene is listed for this step.
3. (R)-4'-Phosphopantothenoyl-L-cysteine => Pantetheine 4'-phosphate. Reaction R03269. No gene is listed for this step.
4. Pantetheine 4'-phosphate <=> Dephospho-CoA. ATP + Pantetheine 4'-phosphate <=> Diphosphate + Dephospho-CoA (R03035, EC 2.7.7.3). Catalysed by pantetheine-phosphate adenylyltransferase: coaD (GYM71_04660).
5. Dephospho-CoA => CoA. ATP + Dephospho-CoA <=> ADP + CoA (R00130, EC 2.7.1.24). Catalysed by dephospho-CoA kinase: GYM71_06815.

[Further reactions]
* L-Valine <=> 3-Methyl-2-oxobutanoic acid. L-Valine + 2-Oxoglutarate <=> 3-Methyl-2-oxobutanoic acid + L-Glutamate (R01214, EC 2.6.1.42). Catalysed by branched-chain amino acid aminotransferase: GYM71_10075.
* CoA + Apo-[acyl-carrier protein] => Acyl-carrier protein + Adenosine 3',5'-bisphosphate. CoA + Apo-[acyl-carrier protein] <=> Adenosine 3',5'-bisphosphate + Acyl-carrier protein (R01625, EC 2.7.8.7). Catalysed by holo-[acyl-carrier protein] synthase: GYM71_08070.
* Pantetheine => Pantetheine 4'-phosphate. ATP + Pantetheine <=> ADP + Pantetheine 4'-phosphate (R02971, EC 2.7.1.33). Catalysed by type I pantothenate kinase: GYM71_01205.
* N-((R)-Pantothenoyl)-L-cysteine => (R)-4'-Phosphopantothenoyl-L-cysteine. ATP + N-((R)-Pantothenoyl)-L-cysteine <=> ADP + (R)-4'-Phosphopantothenoyl-L-cysteine (R04391, EC 2.7.1.33). Catalysed by type I pantothenate kinase: GYM71_01205.
